EMBL GEMs Lacunisphaera limnophila IG16b: Pyrimidine metabolism
Organism: Lacunisphaera limnophila IG16b
3 reactions and 3 genes.
The model file names no subsystems; reactions are grouped by the subsystem or pathway that their identifiers have in BiGG, VMH, KEGG or MetaCyc, so a group may be only a fragment of its pathway.

1. DCMP deaminase, EC 3.5.4.12
   DCMP + H+ + H2O <=> DUMP + Ammonium  (cytosol)
   Genes: WP_083270332.1

2. Pyruvate kinase(5), EC 2.7.1.40
   H+ + IDP + Phosphoenolpyruvate => ITP + Pyruvate  (cytosol)
   Genes: WP_069961029.1

3. Pyrimidine-nucleoside phosphorylase (cytosine), EC 2.4.2.2
   Cytosine + Alpha-D-Ribose 1-phosphate => Cytidine + Phosphate  (cytosol)
   Genes: WP_069961032.1

Genes: WP_083270332.1, WP_069961029.1, WP_069961032.1